TRNA-queuosine biosynthesis in Aquipluma nitroreducens

Class: tRNA modification. Proteins placed by automatic annotation (unreviewed entries).

Member: preQ1 synthase (EC 1.7.1.13). Genes: queF (AQPE_1995, A0A5K7S8L2)
  7-aminomethyl-7-carbaguanine + 2 NADP(+) = 7-cyano-7-carbaguanine + 2 NADPH + 3 H(+) [RHEA:13409]
Member: tRNA-guanosine(34) preQ1 transglycosylase (EC 2.4.2.29). Genes: tgt (AQPE_1350, A0A5K7S6L6)
  7-aminomethyl-7-carbaguanine + guanosine(34) in tRNA = 7-aminomethyl-7-carbaguanosine(34) in tRNA + guanine [RHEA:24104]
Member: S-adenosylmethionine:tRNA ribosyltransferase-isomerase (EC 2.4.99.17). Genes: queA (AQPE_2122, A0A5K7S8T1), queA (AQPE_3931, A0A5K7SDU6)
  7-aminomethyl-7-carbaguanosine(34) in tRNA + S-adenosyl-L-methionine = epoxyqueuosine(34) in tRNA + adenine + L-methionine + 2 H(+) [RHEA:32155]
Member: epoxyqueuosine reductase (EC 1.17.99.6). Genes: queG (AQPE_2939, A0A5K7SBT8)
  epoxyqueuosine(34) in tRNA + AH2 = queuosine(34) in tRNA + A + H2O [RHEA:32159]
